One subsystem of EMBL GEMs Marinomonas profundimaris D104, a genome-scale metabolic model of Marinomonas profundimaris D104: 7 reactions and 4 genes.
The model file names no subsystems; reactions are grouped by the subsystem or pathway that their identifiers have in BiGG, VMH, KEGG or MetaCyc, so a group may be only a fragment of its pathway.

1. Acyl Carrier Protein Synthase, EC 3.6.1.-
   CoA + H2O -> 2 H+ + Pantetheine 4'-phosphate + Adenosine 3',5'-bisphosphate  (cytosol)
   Genes: WP_024022448.1

2. Hydroxymethylpyrimidine kinase (CTP)
   4-Amino-5-hydroxymethyl-2-methylpyrimidine + CTP -> 4-Amino-2-methyl-5-phosphomethylpyrimidine + CDP + H+  (cytosol)
   Genes: WP_024022276.1

3. Hydroxymethylpyrimidine kinase (UTP)
   4-Amino-5-hydroxymethyl-2-methylpyrimidine + UTP -> 4-Amino-2-methyl-5-phosphomethylpyrimidine + H+ + UDP  (cytosol)
   Genes: WP_024022276.1

4. Hydroxymethylpyrimidine kinase (GTP)
   4-Amino-5-hydroxymethyl-2-methylpyrimidine + GTP -> 4-Amino-2-methyl-5-phosphomethylpyrimidine + GDP + H+  (cytosol)
   Genes: WP_024022276.1

5. 5,10-methylenetetrahydrofolate reductase (FADH2), EC 1.7.99.5
   FADH2 + H+ + 5,10-Methylenetetrahydrofolate -> 5-Methyltetrahydrofolate + FAD  (cytosol)

6. Phosphopantothenate-cysteine ligase, EC 6.3.2.5
   D-4'-Phosphopantothenate + CTP + L-Cysteine -> N-((R)-4-Phosphopantothenoyl)-L-cysteine + CDP + H+ + Phosphate  (cytosol)
   Genes: WP_024023744.1

7. Protoporphyrinogen oxidase (anaerobic, menaquinone)
   3 Menaquinone 8 + Protoporphyrinogen IX -> 3 Menaquinol 8 + Protoporphyrin  (cytosol)
   Genes: WP_024022382.1

Genes: WP_024022448.1, WP_024022276.1, WP_024023744.1, WP_024022382.1

Subsystem: Vitamins and Cofactor Biosynthesis